A KEGG organism pathway
Organism: Oceanicoccus sagamiensis (Prokaryotes > Bacteria > other Gammaproteobacteria > Oceanicoccus)
The steps and any description are KEGG's general ones. This genome's genes are matched to them by orthology.

## Reaction sequence 1
1) UMP <=> UDP. ATP + UMP <=> ADP + UDP (R00158, EC 2.7.4.22). Catalysed by uridylate kinase: BST96_13220.
2) UDP <=> UTP. ATP + UDP <=> ADP + UTP (R00156, EC 2.7.4.6). Catalysed by nucleoside-diphosphate kinase: BST96_19225.
3) UTP => CTP. ATP + UTP + Ammonia <=> ADP + Orthophosphate + CTP (R00571, EC 6.3.4.2). Catalysed by CTP synthase: pyrG (BST96_00670). Alternatively: ATP + UTP + L-Glutamine + H2O <=> ADP + Orthophosphate + CTP + L-Glutamate (R00573, EC 6.3.4.2). Catalysed by CTP synthase: pyrG.
4) CTP <=> CDP. ATP + CDP <=> ADP + CTP (R00570, EC 2.7.4.6). Catalysed by nucleoside-diphosphate kinase: BST96_19225.

## Reaction sequence 2
1) ADP => dADP. dADP + Thioredoxin disulfide + H2O <=> Thioredoxin + ADP (R02017, EC 1.17.4.1). Catalysed by ribonucleoside-diphosphate reductase alpha chain: BST96_10740; ribonucleoside-diphosphate reductase beta chain: BST96_10735.
2) dADP => dATP. ATP + dADP <=> ADP + dATP (R01137, EC 2.7.4.6). Catalysed by nucleoside-diphosphate kinase: BST96_19225.
3) New starting compound: GDP => dGDP. dGDP + Thioredoxin disulfide + H2O <=> GDP + Thioredoxin (R02019, EC 1.17.4.1). Catalysed by ribonucleoside-diphosphate reductase alpha chain: BST96_10740; ribonucleoside-diphosphate reductase beta chain: BST96_10735.
4) dGDP => dGTP. ATP + dGDP <=> ADP + dGTP (R01857, EC 2.7.4.6). Catalysed by nucleoside-diphosphate kinase: BST96_19225.
5) New starting compound: CDP => dCDP. dCDP + Thioredoxin disulfide + H2O <=> Thioredoxin + CDP (R02024, EC 1.17.4.1). Catalysed by ribonucleoside-diphosphate reductase alpha chain: BST96_10740; ribonucleoside-diphosphate reductase beta chain: BST96_10735.
6) dCDP <=> dCTP. ATP + dCDP <=> ADP + dCTP (R02326, EC 2.7.4.6). Catalysed by nucleoside-diphosphate kinase: BST96_19225.
7) New starting compound: UDP => dUDP. dUDP + Thioredoxin disulfide + H2O <=> Thioredoxin + UDP (R02018, EC 1.17.4.1). Catalysed by ribonucleoside-diphosphate reductase alpha chain: BST96_10740; ribonucleoside-diphosphate reductase beta chain: BST96_10735.
8) dUDP <=> dUTP. ATP + dUDP <=> ADP + dUTP (R02331, EC 2.7.4.6). Catalysed by nucleoside-diphosphate kinase: BST96_19225.

## Reaction sequence 3
1) L-Glutamine => Carbamoyl phosphate. 2 ATP + L-Glutamine + HCO3- + H2O <=> 2 ADP + Orthophosphate + L-Glutamate + Carbamoyl phosphate (R00575, EC 6.3.5.5). Catalysed by carbamoyl-phosphate synthase large subunit: carB (BST96_03585); carbamoyl-phosphate synthase small subunit: BST96_03590.
2) Carbamoyl phosphate => N-Carbamoyl-L-aspartate. Carbamoyl phosphate + L-Aspartate <=> Orthophosphate + N-Carbamoyl-L-aspartate (R01397, EC 2.1.3.2). Catalysed by aspartate carbamoyltransferase catalytic subunit: BST96_01170.
3) N-Carbamoyl-L-aspartate <=> (S)-Dihydroorotate. (S)-Dihydroorotate + H2O <=> N-Carbamoyl-L-aspartate (R01993, EC 3.5.2.3). Catalysed by dihydroorotase: BST96_10800.
4) (S)-Dihydroorotate <=> Orotate. (S)-Dihydroorotate + NAD+ <=> Orotate + H+ + NADH (R01869, EC 1.3.1.14). Catalysed by dihydroorotate dehydrogenase electron transfer subunit: BST96_19920.
5) Orotate + 5-Phospho-alpha-D-ribose 1-diphosphate <=> Orotidine 5'-phosphate. Orotidine 5'-phosphate + Diphosphate <=> Orotate + 5-Phospho-alpha-D-ribose 1-diphosphate (R01870, EC 2.4.2.10). Catalysed by orotate phosphoribosyltransferase: BST96_08570.
6) Orotidine 5'-phosphate => UMP. Orotidine 5'-phosphate <=> UMP + CO2 (R00965, EC 4.1.1.23). Catalysed by orotidine-5'-phosphate decarboxylase: BST96_01565.

## Reaction sequence 4 (genes listed for only part of it)
1) UDP => dUDP. Reaction R02018 (BST96_10740, BST96_10735), as in step 7 of reaction sequence 2.
2) dUDP <=> dUTP. Reaction R02331 (BST96_19225), as in step 8 of reaction sequence 2.
3) dUTP => dUMP. Reaction R02100. No gene is listed for this step.
4) dUMP => dTMP. dUMP + 5,10-Methylenetetrahydrofolate <=> Dihydrofolate + dTMP (R02101, EC 2.1.1.45). Catalysed by thymidylate synthase: BST96_05855.
5) dTMP => dTDP. ATP + dTMP <=> ADP + dTDP (R02094, EC 2.7.4.9). Catalysed by dTMP kinase: BST96_16350.
6) dTDP <=> dTTP. ATP + dTDP <=> ADP + dTTP (R02093, EC 2.7.4.6). Catalysed by nucleoside-diphosphate kinase: BST96_19225.

## Further reactions
UMP => Uridine. UMP + H2O <=> Uridine + Orthophosphate (R00963, EC 3.1.3.5). Catalysed by 5'-nucleotidase: BST96_19505; 5'/3'-nucleotidase: BST96_03390, BST96_09145.
Uridine <=> Uracil. Uridine + Orthophosphate <=> Uracil + alpha-D-Ribose 1-phosphate (R01876, EC 2.4.2.2). Catalysed by purine/pyrimidine-nucleoside phosphorylase: BST96_11190.
dUMP => dUDP. ATP + dUMP <=> ADP + dUDP (R02098, EC 2.7.4.9). Catalysed by dTMP kinase: BST96_16350.
dUMP => Deoxyuridine. dUMP + H2O <=> Deoxyuridine + Orthophosphate (R02102, EC 3.1.3.5). Catalysed by 5'-nucleotidase: BST96_19505; 5'/3'-nucleotidase: BST96_03390, BST96_09145.
dTMP => Thymidine. dTMP + H2O <=> Thymidine + Orthophosphate (R01569, EC 3.1.3.5). Catalysed by 5'-nucleotidase: BST96_19505; 5'/3'-nucleotidase: BST96_03390, BST96_09145.
Thymidine <=> Thymine + 2-Deoxy-D-ribose 1-phosphate. Thymidine + Orthophosphate <=> Thymine + 2-Deoxy-D-ribose 1-phosphate (R01570, EC 2.4.2.2). Catalysed by purine/pyrimidine-nucleoside phosphorylase: BST96_11190.
dTTP => dTMP. dTTP + H2O <=> dTMP + Diphosphate (R11323, EC 3.6.1.9, 3.6.1.-). Catalysed by nucleoside triphosphate diphosphatase: BST96_15320; nucleoside triphosphate pyrophosphatase: BST96_01955.
UTP => UMP. UTP + H2O <=> UMP + Diphosphate (R00662, EC 3.6.1.9, 3.6.1.-). Catalysed by nucleoside triphosphate diphosphatase: BST96_15320; nucleoside triphosphate pyrophosphatase: BST96_01955.
CTP => CMP. CTP + H2O <=> CMP + Diphosphate (R00515, EC 3.6.1.9, 3.6.1.-). Catalysed by nucleoside triphosphate diphosphatase: BST96_15320; nucleoside triphosphate pyrophosphatase: BST96_01955.
Cytosine <=> Cytidine. Cytidine + Orthophosphate <=> Cytosine + alpha-D-Ribose 1-phosphate (R02296, EC 2.4.2.2). Catalysed by purine/pyrimidine-nucleoside phosphorylase: BST96_11190.
CMP => Cytidine. CMP + H2O <=> Cytidine + Orthophosphate (R00511, EC 3.1.3.5). Catalysed by 5'-nucleotidase: BST96_19505; 5'/3'-nucleotidase: BST96_03390, BST96_09145.
CMP <=> CDP. ATP + CMP <=> ADP + CDP (R00512, EC 2.7.4.25). Catalysed by CMP/dCMP kinase: BST96_01590.
dCMP => dUMP. dCMP + H2O <=> dUMP + Ammonia (R01663, EC 3.5.4.12). Catalysed by dCMP deaminase: BST96_13615.
dCMP => Deoxycytidine. dCMP + H2O <=> Deoxycytidine + Orthophosphate (R01664, EC 3.1.3.5). Catalysed by 5'-nucleotidase: BST96_19505; 5'/3'-nucleotidase: BST96_03390, BST96_09145.
dCMP <=> dCDP. ATP + dCMP <=> ADP + dCDP (R01665, EC 2.7.4.25). Catalysed by CMP/dCMP kinase: BST96_01590.
2'-Deoxy-5-hydroxymethylcytidine-5'-diphosphate => 2'-Deoxy-5-hydroxymethylcytidine-5'-triphosphate. 2'-Deoxy-5-hydroxymethylcytidine-5'-diphosphate + ATP <=> 2'-Deoxy-5-hydroxymethylcytidine-5'-triphosphate + ADP (R00139, EC 2.7.4.6). Catalysed by nucleoside-diphosphate kinase: BST96_19225.
3'-UMP => Uridine. 3'-UMP + H2O <=> Uridine + Orthophosphate (R01877, EC 3.1.3.6). Catalysed by 5'/3'-nucleotidase: BST96_03390, BST96_09145.
3'-CMP => Cytidine. 3'-CMP + H2O <=> Cytidine + Orthophosphate (R02370, EC 3.1.3.6). Catalysed by 5'/3'-nucleotidase: BST96_03390, BST96_09145.

Name of this pathway: Pyrimidine metabolism - Oceanicoccus sagamiensis
KEGG pathway osg00240
Class: Metabolism > Nucleotide metabolism

## Modules complete in this genome
Pyrimidine ribonucleotide biosynthesis, UMP => UDP/UTP,CDP/CTP (M00052)
Deoxyribonucleotide biosynthesis, ADP/GDP/CDP/UDP => dATP/dGTP/dCTP/dUTP (M00053)
